L-methionine biosynthesis via salvage pathway in Thermocrinis albus DSM 14484

Class: Amino-acid biosynthesis. Proteins placed by automatic annotation (unreviewed entries).

Sub-pathway: L-methionine from S-methyl-5-thio-alpha-D-ribose 1-phosphate
Step 1 of 6: S-methyl-5-thioribose-1-phosphate isomerase (EC 5.3.1.23). Genes: mtnA (Thal_0457, D3SPK4)
  5-(methylsulfanyl)-alpha-D-ribose 1-phosphate = 5-(methylsulfanyl)-D-ribulose 1-phosphate [RHEA:19989]
